Reactions with no subsystem in Leptonema illini DSM 21528
Subsystem of EMBL GEMs Leptonema illini DSM 21528, a genome-scale metabolic model of Leptonema illini DSM 21528. It holds 14 reactions and 10 genes.

reaction | equation | compartment | EC | gene rule | PMID
Alcohol dehydrogenase (propanol) | NAD+ + 1-Propanol ⇌ H+ + NADH + Propanal | cytosol | 1.1.1.202 | WP_002774427.1 | -
Arsenate reductase (thioredoxin) | Arsenate + Reduced thioredoxin → Arsenite + H2O + Oxidized thioredoxin | cytosol | 1.20.4.4 | WP_040919532.1 | -
3 hydroxyacyl CoA dehydratase  3 hydroxydodecanoyl CoA | (S)-3-Hydroxydodecanoyl-CoA ⇌ H2O + Trans Dodec 2 enoyl CoA | cytosol | - | WP_002773988.1 | -
Glutathione peroxidase | Oxidized glutathione + 2 H2O ⇌ 2 Reduced glutathione + Hydrogen peroxide | extracellular space | - | WP_002772127.1 | -
3 hydroxyacyl CoA dehydrogenase  acetoacetyl CoA | Acetoacetyl-CoA + H+ + NADH ⇌ NAD+ + S 3 Hydroxybutyryl CoA | cytosol | - | WP_002772847.1 | -
3 hydroxyacyl CoA dehydratase  3 hydroxybutanoyl CoA | S 3 Hydroxybutyryl CoA ⇌ Crotonoyl-CoA + H2O | cytosol | - | WP_002773988.1 | -
Hydroxymethylglutaryl CoA synthase (ir) | Acetoacetyl-CoA + Acetyl-CoA + H2O → CoA + H+ + Hydroxymethylglutaryl CoA | cytosol | 2.3.3.10 | - | -
IMP cyclohydrolase | 5-Formamido-1-(5-phospho-D-ribosyl)imidazole-4-carboxamide → H2O + IMP | cytosol | 3.5.4.10 | WP_002772433.1 | -
Acetohydroxy acid isomeroreductase | (S)-2-Acetolactate + H+ + NADPH → (R)-2,3-Dihydroxy-3-methylbutanoate + NADP+ | cytosol | 1.1.1.86 | WP_002774419.1 | -
Phosphoglycerate kinase | 3-Phospho-D-glyceroyl phosphate + ADP ⇌ 3-Phospho-D-glycerate + ATP | cytosol | - | WP_002772610.1 | -
Phosphoglycerate mutase | 3-Phospho-D-glycerate ⇌ D-Glycerate 2-phosphate | cytosol | 5.4.2.12 | WP_002769533.1 | -
SCYSSL | 2 Reduced glutathione + S-Sulfo-L-cysteine ⇌ L-Cysteine + Oxidized glutathione + H+ + Sulfite | cytosol | - | - | -
Cysteine lyase (nadph) | L-Cysteine + H+ + NADPH → L-Alanine + Hydrogen sulfide + NADP+ | cytosol | - | WP_002769674.1 | -
Biomass reaction | 0.000215957 10-Formyltetrahydrofolate + 0.497466 L-Alanine + 0.000215957 S-Adenosyl-L-methionine + 0.286451 L-Arginine + 0.233442 L-Asparagine + 0.233442 L-Aspartate + 52.4155 ATP + 0.00504062 Calcium + 0.00504062 Chloride + 0.000557809 CoA + 9.68419e-05 Co2+ + 0.129292 CTP + 0.000686609 Cu2+ + 0.0886878 L-Cysteine + 0.0253397 DATP + 0.0261638 DCTP + 0.0261638 DGTP + 0.0253397 DTTP + 0.000215957 FAD + 0.00650293 Fe2+ + 0.00756142 Fe3+ + 0.254849 L-Glutamine + 0.254849 L-Glutamate + 0.59329 Glycine + 0.208303 GTP + 47.0666 H2O + 0.0917461 L-Histidine + 0.281354 L-Isoleucine + 0.189029 Potassium + 0.436303 L-Leucine + 0.332324 L-Lysine + 0.148832 L-Methionine + 0.00840103 Magnesium + 0.000215957 5,10-Methylenetetrahydrofolate + 0.000669178 Mn2+ + 9.68419e-05 Menaquinol 8 + 0.00177318 NAD+ + 0.000432883 NADP+ + 0.179414 L-Phenylalanine + 0.214074 L-Proline + 0.000215957 Pyridoxal 5'-phosphate + 0.000215957 Riboflavin + 0.208977 L-Serine + 0.004201 Sulfate + 0.000215957 5,6,7,8-Tetrahydrofolate + 0.000215957 Thiamine diphosphate + 0.245675 L-Threonine + 0.0550478 L-Tryptophan + 0.133541 L-Tyrosine + 0.0968419 Undecaprenyl-diphospho-N-acetylmuramoyl-(N-acetylglucosamine)-L-ala-D-glu-meso-2,6-diaminopimeloyl-D-ala-D-ala + 0.139553 UTP + 0.409798 L-Valine + 0.000330231 Zinc → 52.2462 ADP + 52.2462 H+ + 52.242 Phosphate + 0.749462 Diphosphate | cytosol | - | - | -